Organism: Macaca mulatta

Receptors in cell-cell communication lists:
1. CD59: listed by ConnectomeDB2025; inferred from the human pair; PMID 16844690

Ligand: C9